Histidine biosynthesis in archaeon GW2011 AR20

Genome GCA_000830315.1 (Other_Archaea); 3 of 11 orthologous groups present.

- HisF, Imidazole glycerol-phosphate, synthase subunit (COG0107; EC 4.3.2.10): QT11_C0001G0517 (AJF62659.1, 263 aa)
- HisH, Imidazole glycerol-phosphate synthase, glutamine amidotransferase subunit (COG0118; EC 4.3.2.10): QT11_C0001G0516 (AJF62658.1, 205 aa)
- HIS2, Histidinol phosphatase, PHP family (COG1387; EC 3.1.3.15): QT11_C0001G0610 (AJF62752.1, 574 aa)
Not found in this genome: PrsA (COG0462), HisG (COG0040), HisI2 (COG0140), HisI1 (COG0139), HisA (COG0106), HisB2 (COG0131), HisB1/GmhB (COG0241), HisD (COG0141)
